MapMan bin: Amino acid metabolism > biosynthesis > aspartate family > aspartate-derived amino acids > methionine > L-homocysteine S-methyltransferase activities > methyl-tetrahydrofolate-dependent methionine synthase
Species: Oropetium thomaeum
Database: MapMan bin assignment (PLAZA 5.0)
Identifier: 4.1.2.2.6.2.1
Parent bin: Amino acid metabolism > biosynthesis > aspartate family > aspartate-derived amino acids > methionine > L-homocysteine S-methyltransferase activities

Genes assigned to this bin (2):
- Ot_Chr10_g26143
- Ot_Chr4_g08288
